Pathway: Sulfur metabolism - Alloacidobacterium dinghuense
KEGG pathway adin00920
Organism: Alloacidobacterium dinghuense (Prokaryotes > Bacteria > Acidobacteriota > Alloacidobacterium)
Genes are placed on KEGG's reference pathway by orthology. The organism may not use every step.
Class: Metabolism > Energy metabolism

Assimilatory sulfate reduction, sulfate => H2S (module M00176, complete in this genome)
1) Sulfate <=> Adenylyl sulfate. ATP + Sulfate <=> Diphosphate + Adenylyl sulfate (R00529, EC 2.7.7.4). Catalysed by bifunctional enzyme CysN/CysC: cysC (H7849_04035); sulfate adenylyltransferase subunit 1: cysN (H7849_17075); sulfate adenylyltransferase subunit 2: cysD (H7849_17080), cysD (H7849_04030).
2) Adenylyl sulfate => 3'-Phosphoadenylyl sulfate. ATP + Adenylyl sulfate <=> ADP + 3'-Phosphoadenylyl sulfate (R00509, EC 2.7.1.25). Catalysed by bifunctional enzyme CysN/CysC: cysC.
3) 3'-Phosphoadenylyl sulfate => Sulfite. Thioredoxin + 3'-Phosphoadenylyl sulfate <=> Thioredoxin disulfide + Sulfite + Adenosine 3',5'-bisphosphate (R02021, EC 1.8.4.8). Catalysed by phosphoadenosine phosphosulfate reductase: H7849_17070.
4) Sulfite <=> Hydrogen sulfide. Hydrogen sulfide + 3 NADP+ + 3 H2O <=> Sulfite + 3 NADPH + 3 H+ (R00858, EC 1.8.1.2). Catalysed by sulfite reductase (NADPH) flavoprotein alpha-component: H7849_24180, H7849_00035. Alternatively: Hydrogen sulfide + 6 Oxidized ferredoxin + 3 H2O <=> Sulfite + 6 Reduced ferredoxin + 6 H+ (R00859, EC 1.8.7.1). Catalysed by sulfite reductase (ferredoxin): H7849_25670.

Further reactions
* O-Acetyl-L-serine + Hydrogen sulfide => L-Cysteine. O-Acetyl-L-serine + Hydrogen sulfide <=> L-Cysteine + Acetate (R00897, EC 2.5.1.47). Catalysed by cysteine synthase: cysK (H7849_25065), cysK (H7849_01235).
* Thiosulfate => Tetrathionate. 2 Thiosulfate + Decylubiquinone <=> Tetrathionate + Decylubiquinol (R07177, EC 1.8.5.2). Catalysed by thiosulfate dehydrogenase (quinone) large subunit: H7849_21795, H7849_24430.
* 3'-Phosphoadenylyl sulfate => Adenylyl sulfate. 3'-Phosphoadenylyl sulfate + H2O <=> Adenylyl sulfate + Orthophosphate (R00508, EC 3.1.3.7). Catalysed by bifunctional oligoribonuclease and PAP phosphatase NrnA: H7849_15610.
* O-Succinyl-L-homoserine + Hydrogen sulfide => Succinate + L-Homocysteine. O-Succinyl-L-homoserine + Hydrogen sulfide <=> L-Homocysteine + Succinate (R01288, EC 2.5.1.48). Catalysed by cystathionine gamma-synthase: H7849_25070.
* Thiosulfate => Sulfite. Thiosulfate + Cyanide ion <=> Sulfite + Thiocyanate (R01931, EC 2.8.1.1). Catalysed by thiosulfate/3-mercaptopyruvate sulfurtransferase: sseA (H7849_16130).
* L-Homoserine => O-Succinyl-L-homoserine. Succinyl-CoA + L-Homoserine <=> CoA + O-Succinyl-L-homoserine (R01777, EC 2.3.1.46). Catalysed by homoserine O-acetyltransferase/O-succinyltransferase: H7849_17960, H7849_00645.
* Dimethyl sulfone => Methanesulfonic acid. Dimethyl sulfone + 2 Reduced FMN + 2 Oxygen <=> Methanesulfonic acid + Formaldehyde + 2 FMN + 2 H2O (R10203, EC 1.14.14.35). Catalysed by dimethylsulfone monooxygenase: H7849_18715.

Modules complete in this genome
* Assimilatory sulfate reduction, sulfate => H2S (M00176)
